Teichoic acid biosynthesis - Phycisphaera mikurensis
KEGG pathway phm00552
Organism: Phycisphaera mikurensis (Prokaryotes > Bacteria > Planctomycetota > Phycisphaera)
Derived from the reference map by orthology, which does not show that the pathway is active here.
Class: Metabolism > Glycan biosynthesis and metabolism

Reactions
- di-trans,poly-cis-Undecaprenyl diphosphate => di-trans,poly-cis-Undecaprenyl phosphate. di-trans,poly-cis-Undecaprenyl diphosphate + H2O <=> di-trans,poly-cis-Undecaprenyl phosphate + Orthophosphate (R05627, EC 3.6.1.27). Catalysed by undecaprenyl-diphosphatase: uppP (PSMK_14590).
- UDP-N-acetyl-D-glucosamine + di-trans,poly-cis-Undecaprenyl phosphate => N-Acetyl-alpha-D-glucosaminyl-diphospho-ditrans,octacis-undecaprenol. UDP-N-acetyl-D-glucosamine + di-trans,poly-cis-Undecaprenyl phosphate <=> N-Acetyl-alpha-D-glucosaminyl-diphospho-ditrans,octacis-undecaprenol + UMP (R12859, EC 2.7.8.33). Catalysed by UDP-GlcNAc:undecaprenyl-phosphate/decaprenyl-phosphate GlcNAc-1-phosphate transferase: PSMK_22380, PSMK_29820.
- N-Acetyl-alpha-D-glucosaminyl-diphospho-ditrans,octacis-undecaprenol + UDP-N-acetyl-D-mannosamine => N-Acetyl-beta-D-mannosaminyl-(1->4)-N-acetyl-alpha-D-glucosaminyl-diphospho-ditrans,octacis-undecaprenol. UDP-N-acetyl-D-mannosamine + N-Acetyl-alpha-D-glucosaminyl-diphospho-ditrans,octacis-undecaprenol <=> N-Acetyl-beta-D-mannosaminyl-(1->4)-N-acetyl-alpha-D-glucosaminyl-diphospho-ditrans,octacis-undecaprenol + UDP (R06129, EC 2.4.1.187). Catalysed by N-acetylglucosaminyldiphosphoundecaprenol N-acetyl-beta-D-mannosaminyltransferase: PSMK_04670.
